L-methionine biosynthesis via de novo pathway in Niallia taxi

Class: Amino-acid biosynthesis. Proteins placed by automatic annotation (unreviewed entries).

Sub-pathway: L-homoserine from L-aspartate
Step 1 of 3: aspartate kinase (EC 2.7.2.4). Genes: EM808_20260 (A0A3S2TVD0), EM808_05710 (A0A437KDC7), dapG (EM808_00795, A0A437KFK9)
  L-aspartate + ATP = 4-phospho-L-aspartate + ADP [RHEA:23776]
Step 2 of 3: aspartate-semialdehyde dehydrogenase (EC 1.2.1.11). Genes: asd (EM808_00800, A0A3S2UYG9)
  L-aspartate 4-semialdehyde + phosphate + NADP(+) = 4-phospho-L-aspartate + NADPH + H(+) [RHEA:24284]
Step 3 of 3: homoserine dehydrogenase (EC 1.1.1.3). Genes: EM808_15155 (A0A437KA17), EM808_09680 (A0A437KBU5)
  L-homoserine + NADP(+) = L-aspartate 4-semialdehyde + NADPH + H(+) [RHEA:15761]

Sub-pathway: L-methionine from L-homocysteine (MetE route)
Step 1 of 1: 5-methyltetrahydropteroyltriglutamate--homocysteine S-methyltransferase (EC 2.1.1.14). Genes: metE (EM808_17750, A0A3S2UVK9)
  5-methyltetrahydropteroyltri-L-glutamate + L-homocysteine = tetrahydropteroyltri-L-glutamate + L-methionine [RHEA:21196]

Sub-pathway: O-acetyl-L-homoserine from L-homoserine
Step 1 of 1: homoserine O-acetyltransferase (EC 2.3.1.31). Genes: metA (EM808_08155, A0A3S3SM52)
  L-homoserine + acetyl-CoA = O-acetyl-L-homoserine + CoA [RHEA:13701]
